Alpha-ribazole biosynthesis in Crenobacter intestini

Class: Nucleoside biosynthesis. Proteins placed by automatic annotation (unreviewed entries).

Sub-pathway: alpha-ribazole from 5,6-dimethylbenzimidazole
Step 1 of 2: nicotinate-nucleotide--dimethylbenzimidazole phosphoribosyltransferase (EC 2.4.2.21). Genes: cobT (E5K04_11215, A0A4T0UQP6)
  5,6-dimethylbenzimidazole + nicotinate beta-D-ribonucleotide = alpha-ribazole 5'-phosphate + nicotinate + H(+) [RHEA:11196]
